Galactose metabolism in Rhodococcus spongiicola

Class: Carbohydrate metabolism. Proteins placed by automatic annotation (unreviewed entries).

Member: UDP-glucose--hexose-1-phosphate uridylyltransferase (EC 2.7.7.12). Genes: galT (EF834_15060, A0A438AT56)
  alpha-D-galactose 1-phosphate + UDP-alpha-D-glucose = alpha-D-glucose 1-phosphate + UDP-alpha-D-galactose [RHEA:13989]
Member: UDP-glucose 4-epimerase (EC 5.1.3.2). Genes: galE (EF834_10430, A0A3S3B593)
  UDP-alpha-D-glucose = UDP-alpha-D-galactose [RHEA:22168]
